Glycolysis in Tepidibacillus fermentans

Class: Carbohydrate degradation. Proteins placed by automatic annotation (unreviewed entries).

Sub-pathway: D-glyceraldehyde 3-phosphate and glycerone phosphate from D-glucose
Step 2 of 4: glucose-6-phosphate isomerase (EC 5.3.1.9). Genes: pgi (EDD72_10838, A0A4R3KHN2)
  alpha-D-glucose 6-phosphate = beta-D-fructose 6-phosphate [RHEA:11816]
Step 3 of 4: 6-phosphofructokinase (EC 2.7.1.11). Genes: pfkA (EDD72_104137, A0A4R3KJT8)
  beta-D-fructose 6-phosphate + ATP = beta-D-fructose 1,6-bisphosphate + ADP + H(+) [RHEA:16109]

Sub-pathway: D-glyceraldehyde 3-phosphate from glycerone phosphate
Step 1 of 1: triose-phosphate isomerase (EC 5.3.1.1). Genes: tpiA (EDD72_1113, A0A4R3KES7)
  D-glyceraldehyde 3-phosphate = dihydroxyacetone phosphate [RHEA:18585]

Sub-pathway: pyruvate from D-glyceraldehyde 3-phosphate
Step 2 of 5: phosphoglycerate kinase (EC 2.7.2.3). Genes: pgk (EDD72_1114, A0A4R3KEU6)
  (2R)-3-phosphoglycerate + ATP = (2R)-3-phospho-glyceroyl phosphate + ADP [RHEA:14801]
Step 3 of 5: phosphoglycerate mutase (2,3-diphosphoglycerate-dependent) (EC 5.4.2.11); phosphoglycerate mutase (2,3-diphosphoglycerate-independent) (EC 5.4.2.12). Genes: gpmI (EDD72_1112, A0A4R3KEJ4)
  (2R)-2-phosphoglycerate = (2R)-3-phosphoglycerate [RHEA:15901]
Step 4 of 5: phosphopyruvate hydratase (EC 4.2.1.11). Genes: eno (EDD72_1111, A0A4R3KF72)
  (2R)-2-phosphoglycerate = phosphoenolpyruvate + H2O [RHEA:10164]
Step 5 of 5: pyruvate kinase (EC 2.7.1.40). Genes: EDD72_104136 (A0A4V2UT03)
  pyruvate + ATP = phosphoenolpyruvate + ADP + H(+) [RHEA:18157]
